# Pentose and glucuronate interconversions - Stenotrophomonas sp. KCTC 12332
KEGG pathway stek00040
Organism: Stenotrophomonas sp. KCTC 12332 (Prokaryotes > Bacteria > other Gammaproteobacteria > Stenotrophomonas)
The steps and any description are KEGG's general ones. This genome's genes are matched to them by orthology.
Class: Metabolism > Carbohydrate metabolism

Reactions
- UDP-glucose <=> UDP-glucuronate. UDP-glucose + H2O + 2 NAD+ <=> UDP-glucuronate + 2 NADH + 2 H+ (R00286, EC 1.1.1.22). Catalysed by UDPglucose 6-dehydrogenase: AXG53_01420.
- D-Xylulose <=> D-Xylulose 5-phosphate. ATP + D-Xylulose <=> ADP + D-Xylulose 5-phosphate (R01639, EC 2.7.1.17). Catalysed by xylulokinase: AXG53_00510.
- D-Glucose 1-phosphate => UDP-glucose. UTP + D-Glucose 1-phosphate <=> Diphosphate + UDP-glucose (R00289, EC 2.7.7.9). Catalysed by UTP--glucose-1-phosphate uridylyltransferase: AXG53_09985.
- D-Xylose <=> D-Xylulose (R01432, EC 5.3.1.5). Catalysed by xylose isomerase: AXG53_00505.
- 2-Dehydro-3-deoxy-D-gluconate <=> (4S)-4,6-Dihydroxy-2,5-dioxohexanoate. 2-Dehydro-3-deoxy-D-gluconate + NAD+ <=> (4S)-4,6-Dihydroxy-2,5-dioxohexanoate + NADH + H+ (R01542, EC 1.1.1.127). Catalysed by 2-dehydro-3-deoxy-D-gluconate 5-dehydrogenase: AXG53_17695.
- D-Ribulose 5-phosphate <=> D-Xylulose 5-phosphate (R01529, EC 5.1.3.1). Catalysed by ribulose-phosphate 3-epimerase: AXG53_15790.

Compounds on the reference map, across all species
Pyruvate; 2-Oxoglutarate; UDP-glucose; D-Glucose 1-phosphate; Glycerone phosphate; Glycerol; UDP-glucuronate; D-Xylose; D-Glucuronate; D-Ribulose 5-phosphate; 2-Dehydro-3-deoxy-D-gluconate; D-Arabinose; D-Xylulose 5-phosphate; L-Arabinose; Glycolaldehyde; D-Ribulose; D-Xylulose; L-Xylulose; D-Galacturonate; Xylitol; 2,5-Dioxopentanoate; Pectate; Ribitol; D-Lyxose; D-Xylonate; L-Ribulose; D-Mannonate; L-Arabitol; D-Tagaturonate; 3-Dehydro-L-gulonate; Pectin; CDP-ribitol; L-Gulonate; D-Altronate; D-Fructuronate; D-Ribitol 5-phosphate; L-Ribulose 5-phosphate; L-Lyxose; D-Arabitol; D-Xylonolactone; Digalacturonate; L-Glyceraldehyde; D-Xylono-1,4-lactone; beta-D-Glucuronoside; L-Xylulose 5-phosphate; 2-Dehydro-3-deoxy-D-xylonate; 5-Dehydro-4-deoxy-D-glucuronate; (4S)-4,6-Dihydroxy-2,5-dioxohexanoate; (4R,5S)-4,5,6-Trihydroxy-2,3-dioxohexanoate; D-Glucuronate 1-phosphate; L-Xylonate; L-Lyxonate; 4-(4-Deoxy-alpha-D-gluc-4-enuronosyl)-D-galacturonate; L-Xylulose 1-phosphate; 3-Dehydro-L-gulonate 6-phosphate; L-Galactonate; 2-Dehydro-3-deoxy-L-galactonate; D-Ribulose 1-phosphate; 4-Deoxy-L-threo-hex-4-enopyranuronate

Related pathways
- Glycolysis / Gluconeogenesis; Citrate cycle (TCA cycle); Pentose phosphate pathway; Galactose metabolism; Ascorbate and aldarate metabolism; Amino sugar and nucleotide sugar metabolism; Glycerolipid metabolism; Inositol phosphate metabolism; Riboflavin metabolism
